Folate transport and metabolism - Candidozyma auris
KEGG pathway caur04981
Organism: Candidozyma auris (Eukaryotes > Fungi > Ascomycetes > Pichiomycetes)
Derived from the reference map by orthology, which does not show that the pathway is active here.
Class: Organismal Systems > Digestive system

## Genes
  CJI96_0003595: 5-formyltetrahydrofolate_cyclo-ligase [K01934; EC 6.3.3.2]
  CJI96_0000520: hypothetical_protein [K00288; EC 1.5.1.5, 3.5.4.9, 6.3.4.3]
  CJI96_0003912: hypothetical_protein [K00288; EC 1.5.1.5, 3.5.4.9, 6.3.4.3]
  CJI96_0001128: methylenetetrahydrofolate_reductase [K25004; EC 1.5.1.53]
  CJI96_0002275: methylenetetrahydrofolate_reductase [K25004; EC 1.5.1.53]
  CJI96_0000357: hypothetical_protein [K05665; EC 7.6.2.3]
